One subsystem of EMBL GEMs Piscibacillus halophilus DSM 21633, a genome-scale metabolic model of Piscibacillus halophilus DSM 21633: 11 reactions and 10 genes.
The model file names no subsystems; reactions are grouped by the subsystem or pathway that their identifiers have in BiGG, VMH, KEGG or MetaCyc, so a group may be only a fragment of its pathway.

- 2-Amino-4-hydroxy-6-(erythro-1,2,3-trihydroxypropyl)dihydropteridine triphosphate + 3 H2O -> Dihydroneopterin + 2 H+ + 3 Phosphate in the cytosol. Alkaline phosphatase  Dihydroneopterin (EC 3.1.3.1), encoded by WP_091773345.1.
- 7,8-Dihydrofolate + NADP+ <-> NADPH + Folate in the cytosol. Dihydrofolate reductase, encoded by WP_091772219.1.
- ATP + Formate + 5,6,7,8-Tetrahydrofolate -> 10-Formyltetrahydrofolate + ADP + Phosphate in the cytosol. Formate-tetrahydrofolate ligase (EC 6.3.4.3), encoded by WP_091772364.1.
- H2O + 5,10-Methenyltetrahydrofolate <-> 10-Formyltetrahydrofolate + H+ in the cytosol. Methenyltetrahydrofolate cyclohydrolase (EC 3.5.4.9), encoded by WP_091772364.1 or WP_091773762.1.
- Glycolaldehyde + H2O + NAD+ -> Glycolate + 2 H+ + NADH in the cytosol. Glycolaldehyde dehydrogenase (EC 1.2.1.21), encoded by WP_091772331.1 or WP_091774676.1.
- ATP + 2 Amino 4 hydroxy 6 hydroxymethyl 7 8 dihydropteridine -> AMP + H+ + 2 Amino 4 hydroxy 6 hydroxymethyl 7 8 dihydropteridine diphosphate in the cytosol. 2-amino-4-hydroxy-6-hydroxymethyldihydropteridine diphosphokinase, encoded by WP_091775847.1.
- 4-Aminobenzoate + 2 Amino 4 hydroxy 6 hydroxymethyl 7 8 dihydropteridine diphosphate -> Dihydropteroate + Diphosphate in the cytosol. Dihydropteroate synthase (EC 2.5.1.15), encoded by WP_091775853.1.
- 5,10-Methylenetetrahydrofolate + NADP+ <-> 5,10-Methenyltetrahydrofolate + NADPH in the cytosol. Methylenetetrahydrofolate dehydrogenase (NADP) (EC 1.5.1.5), encoded by WP_091772364.1 or WP_091773762.1.
- H2O + 5,10-Methenyltetrahydrofolate -> 5-Formyltetrahydrofolate + H+ in the cytosol. Tetrahydrofolate aminomethyltransferase (EC 2.1.2.10), encoded by WP_091773823.1.
- 5-Formyltetrahydrofolate + H+ -> H2O + 5,10-Methenyltetrahydrofolate in the cytosol. Aminomethyltransferase (EC 2.1.2.10), encoded by WP_091776099.1.
- 5,10-Methylenetetrahydrofolate + NAD+ -> 5,10-Methenyltetrahydrofolate + NADH in the cytosol. Methylenetetrahydrofolate dehydrogenase  NAD (EC 1.5.1.15), encoded by WP_091773762.1.

Genes: WP_091773345.1, WP_091772219.1, WP_091775853.1, WP_091776099.1, WP_091772364.1, WP_091772331.1, WP_091774676.1, WP_091775847.1, WP_091773762.1, WP_091773823.1

Subsystem: Folate Metabolism